A KEGG organism pathway
Organism: Staphylococcus felis (Prokaryotes > Bacteria > Bacilli > Staphylococcus)
Genes are placed on KEGG's reference pathway by orthology. The organism may not use every step.
Only part of this genome's gene assignments is listed here.

Reaction sequence 1:
1. Acetyl-CoA <=> Acetyl phosphate. Acetyl-CoA + Orthophosphate <=> CoA + Acetyl phosphate (R00230, EC 2.3.1.8). Catalysed by phosphate acetyltransferase: pta (C7J90_01730).
2. Acetyl phosphate <=> Acetate. ATP + Acetate <=> ADP + Acetyl phosphate (R00315, EC 2.7.2.1). Catalysed by acetate kinase: C7J90_10090.

Reaction sequence 2 (genes listed for only part of it):
1. Acetyl-CoA => Pyruvate. 2 Reduced ferredoxin + Acetyl-CoA + CO2 + 2 H+ <=> 2 Oxidized ferredoxin + Pyruvate + CoA (R01196, EC 1.2.7.11). Catalysed by 2-oxoglutarate/2-oxoacid ferredoxin oxidoreductase subunit alpha: C7J90_08255; 2-oxoglutarate/2-oxoacid ferredoxin oxidoreductase subunit beta: C7J90_08260.
2. Pyruvate => Phosphoenolpyruvate. ATP + Pyruvate + Orthophosphate <=> AMP + Phosphoenolpyruvate + Diphosphate (R00206, EC 2.7.9.1). Catalysed by pyruvate, orthophosphate dikinase: C7J90_02500.
3. Phosphoenolpyruvate => Oxaloacetate. Reaction R00345.
Alternative to steps 2-3: Pyruvate => Oxaloacetate. ATP + Pyruvate + HCO3- <=> ADP + Orthophosphate + Oxaloacetate (R00344, EC 6.4.1.1). Catalysed by pyruvate carboxylase: C7J90_07395.
4. Oxaloacetate => (S)-Malate. (S)-Malate + NAD+ <=> Oxaloacetate + NADH + H+ (R00342, EC 1.1.1.37). Catalysed by malate dehydrogenase: mdh (C7J90_01265).
5. (S)-Malate <=> Fumarate. (S)-Malate <=> Fumarate + H2O (R01082, EC 4.2.1.2). Catalysed by fumarate hydratase, class II: fumC (C7J90_10680).
6. Fumarate <=> Succinate. Quinone + Succinate <=> Hydroquinone + Fumarate (R02164, EC 1.3.5.1). Catalysed by succinate dehydrogenase flavoprotein subunit: C7J90_07525; succinate dehydrogenase iron-sulfur subunit: C7J90_07530.
7. Succinate => Succinyl-CoA. ATP + Succinate + CoA <=> ADP + Orthophosphate + Succinyl-CoA (R00405, EC 6.2.1.5). Catalysed by succinyl-CoA synthetase alpha subunit: C7J90_08035; succinyl-CoA synthetase beta subunit: C7J90_08030.
8. Succinyl-CoA => 2-Oxoglutarate. 2 Reduced ferredoxin + Succinyl-CoA + CO2 + 2 H+ <=> 2 Oxidized ferredoxin + 2-Oxoglutarate + CoA (R01197, EC 1.2.7.11, 1.2.7.3). Catalysed by 2-oxoglutarate/2-oxoacid ferredoxin oxidoreductase subunit alpha: C7J90_08255; 2-oxoglutarate/2-oxoacid ferredoxin oxidoreductase subunit beta: C7J90_08260.
9. 2-Oxoglutarate => Isocitrate. Isocitrate + NADP+ <=> 2-Oxoglutarate + CO2 + NADPH + H+ (R00267, EC 1.1.1.42). Catalysed by isocitrate dehydrogenase: C7J90_10015.
10. Isocitrate => cis-Aconitate. Isocitrate <=> cis-Aconitate + H2O (R01900, EC 4.2.1.3). Catalysed by aconitate hydratase A / 2-methylisocitrate dehydratase: acnA (C7J90_08535).
11. cis-Aconitate => Citrate. Citrate <=> cis-Aconitate + H2O (R01325, EC 4.2.1.3). Catalysed by aconitate hydratase A / 2-methylisocitrate dehydratase: acnA.
12. Citrate => (3S)-Citryl-CoA. Reaction R01322.
13. (3S)-Citryl-CoA => Oxaloacetate + Acetyl-CoA. Reaction R00354.

Further reactions:
Acetyl-CoA => Malonyl-CoA. ATP + Acetyl-CoA + HCO3- <=> ADP + Orthophosphate + Malonyl-CoA (R00742, EC 6.4.1.2). Catalysed by acetyl-CoA carboxylase, biotin carboxylase subunit: accC (C7J90_09185), C7J90_09595; acetyl-CoA carboxylase carboxyl transferase subunit alpha: C7J90_10035; acetyl-CoA carboxylase carboxyl transferase subunit beta: C7J90_10040; acetyl-CoA carboxylase biotin carboxyl carrier protein: accB (C7J90_09190), C7J90_09600.
Acetoacetyl-CoA => Acetyl-CoA. 2 Acetyl-CoA <=> CoA + Acetoacetyl-CoA (R00238, EC 2.3.1.9). Catalysed by acetyl-CoA C-acetyltransferase: C7J90_05235.
Formate + Tetrahydrofolate => 10-Formyltetrahydrofolate. Tetrahydrofolate + Formate + ATP <=> ADP + Orthophosphate + 10-Formyltetrahydrofolate (R00943, EC 6.3.4.3). Catalysed by formate--tetrahydrofolate ligase: C7J90_10190.
10-Formyltetrahydrofolate => 5,10-Methenyltetrahydrofolate. 5,10-Methenyltetrahydrofolate + H2O <=> 10-Formyltetrahydrofolate + H+ (R01655, EC 3.5.4.9). Catalysed by methylenetetrahydrofolate dehydrogenase (NADP+) / methenyltetrahydrofolate cyclohydrolase: C7J90_07120.
5,10-Methenyltetrahydrofolate => 5,10-Methylenetetrahydrofolate. 5,10-Methylenetetrahydrofolate + NADP+ <=> 5,10-Methenyltetrahydrofolate + NADPH (R01220, EC 1.5.1.5). Catalysed by methylenetetrahydrofolate dehydrogenase (NADP+) / methenyltetrahydrofolate cyclohydrolase: C7J90_07120.
Acetate => Acetyl-CoA. ATP + Acetate + CoA <=> AMP + Diphosphate + Acetyl-CoA (R00235, EC 6.2.1.1). Catalysed by acetyl-CoA synthetase: C7J90_03650, C7J90_10195.

Name of this pathway: Carbon fixation pathways in prokaryotes - Staphylococcus felis
KEGG pathway sfq00720
Class: Metabolism > Energy metabolism

Carbon fixation is an important pathway for autotrophs living in various environments. Plants and cyanobacteria fix CO2 as organic compounds using solar energy mainly by the reductive pentose phosphate cycle (also called Calvin cycle, Calvin-Benson cycle, or Calvin-Benson-Bassham cycle). There are, at least, five additional carbon fixation pathways known to exist in autotrophic bacteria and archaea, which differ in reducing compounds, energy source, and oxygen sensitivity of enzymes. (i) The reductive citric acid cycle (Arnon-Buchanan cycle) is found in microaerophiles and anaerobes, such as green sulfur bacteria. In one complete turn of this cycle, four molecules of CO2 are fixed by the enzymes that are sensitive to oxygen, resulting in the production of one molecule of oxaloacetate, which is itself an intermediate of the cycle. (ii) The reductive acetyl-CoA pathway (Wood-Ljungdahl pathway) is found in strictly anaerobic bacteria and archaea (Proteobacteria, Planctomycetes, Spirochaetes, and Euryarchaeota), some of which are methane-forming. A bifunctional enzyme, carbon monoxide dehydrogenase/acetyl-CoA synthase, catalyzes the reactions from CO2 to CO and from CO2 to a methyl group, and then to generate acetyl-CoA. (iii) The 3-hydroxypropionate bicycle is found in some green non-sulphur bacteria of the family Chloroflexaceae. In one complete turn of this bicycle, three molecules of bicarbonate are converted into one molecule of pyruvate. In addition, this bicycle provides the secondary benefit of useful intermediates for biosynthesis: acetyl-CoA, glyoxylate, and succinyl-CoA. (iv) The hydroxypropionate-hydroxybutyrate cycle is found in aerobic Crenarchaeota, Acidianus, Metallosphaera, and Sulfolobales. Some of the intermediates and the carboxylation reactions are the same as in the 3-hydroxypropionate bicycle. One complete turn of this cycle generates two molecules of acetyl-CoA, one of which is reutilized in the the cycle and the other is removed for cell material biosynthesis. (v) The dicarboxylate-hydroxybutyrate cycle was named after its intermediates: succinate (a kind of dicarboxylate) and hydroxybutyrate. This cycle has been found only in Ignicoccus hospitals, a strictly anaerobic hyperthermophilic archaea. Recent genome study suggests that this cycle may exist in Desulfurococcales (to which Ignicoccus belongs) and Thermoproteales (a taxon close to the origin of archaea). The first half of the cycle, from acetyl-CoA to succinate-CoA, corresponds to the reductive citric acid cycle and the latter half of the cycle, from succinate-CoA to two molecules of acetyl-CoA, corresponds to the hydroxypropionate-hydroxybutyrate cycle.

Modules complete in this genome:
Phosphate acetyltransferase-acetate kinase pathway, acetyl-CoA => acetate (M00579)
